A KEGG organism pathway
Organism: Pseudomonas viridinivis (Prokaryotes > Bacteria > other Gammaproteobacteria > Pseudomonas)
The steps and any description are KEGG's general ones. This genome's genes are matched to them by orthology.
Only part of this genome's gene assignments is listed here.

## Reactions
Acetyl-CoA <=> Acetyl phosphate. Acetyl-CoA + Orthophosphate <=> CoA + Acetyl phosphate (R00230, EC 2.3.1.8). Catalysed by phosphate acetyltransferase: pta (AABC73_05260).

This pathway is Taurine and hypotaurine metabolism - Pseudomonas viridinivis.
KEGG pathway pvii00430
Class: Metabolism > Metabolism of other amino acids
